Organism: Avicennia marina
Source: MapMan bin assignment (PLAZA 5.0)

Genes assigned to this bin (3):
- MSTRG.24316
- MSTRG.1321
- MSTRG.19584

MapMan bin: Protein modification > targeting peptide maturation > plastid > plastidic signal peptidase (PLSP/TPP)
Identifier: 18.11.3.4
Parent bin: Protein modification > targeting peptide maturation > plastid
